# Arginine biosynthesis - Silicimonas algicola
KEGG pathway salo00220
Organism: Silicimonas algicola (Prokaryotes > Bacteria > Alphaproteobacteria > Silicimonas)
Genes are placed on KEGG's reference pathway by orthology. The organism may not use every step.
Class: Metabolism > Amino acid metabolism

Ornithine biosynthesis, glutamate => ornithine (module M00028, complete in this genome)
1. L-Glutamate => N-Acetyl-L-glutamate. Acetyl-CoA + L-Glutamate <=> CoA + N-Acetyl-L-glutamate (R00259, EC 2.3.1.1). Catalysed by glutamate N-acetyltransferase / amino-acid N-acetyltransferase: argJ (EF888_21015).
2. N-Acetyl-L-glutamate => N-Acetyl-L-glutamate 5-phosphate. ATP + N-Acetyl-L-glutamate <=> ADP + N-Acetyl-L-glutamate 5-phosphate (R02649, EC 2.7.2.8). Catalysed by acetylglutamate kinase: argB (EF888_20070).
3. N-Acetyl-L-glutamate 5-phosphate => N-Acetyl-L-glutamate 5-semialdehyde. N-Acetyl-L-glutamate 5-semialdehyde + Orthophosphate + NADP+ <=> N-Acetyl-L-glutamate 5-phosphate + NADPH + H+ (R03443, EC 1.2.1.38). Catalysed by N-acetyl-gamma-glutamyl-phosphate reductase: argC (EF888_09625).
4. N-Acetyl-L-glutamate 5-semialdehyde => N-Acetylornithine. N-Acetylornithine + 2-Oxoglutarate <=> N-Acetyl-L-glutamate 5-semialdehyde + L-Glutamate (R02283, EC 2.6.1.11). Catalysed by acetylornithine/N-succinyldiaminopimelate aminotransferase: EF888_16390.
5. N-Acetylornithine => L-Ornithine. N-Acetylornithine + H2O <=> Acetate + L-Ornithine (R00669, EC 3.5.1.16). Catalysed by acetylornithine deacetylase: argE (EF888_02825), argE (EF888_15655). Alternatively: N-Acetylornithine + L-Glutamate <=> L-Ornithine + N-Acetyl-L-glutamate (R02282, EC 2.3.1.35). Catalysed by glutamate N-acetyltransferase / amino-acid N-acetyltransferase: argJ.

Arginine biosynthesis, ornithine => arginine (module M00844, complete in this genome)
1. Carbamoyl phosphate + L-Ornithine => L-Citrulline. Carbamoyl phosphate + L-Ornithine <=> Orthophosphate + L-Citrulline (R01398, EC 2.1.3.3). Catalysed by ornithine carbamoyltransferase: argF (EF888_16385).
2. L-Citrulline + L-Aspartate => N-(L-Arginino)succinate. ATP + L-Citrulline + L-Aspartate <=> AMP + Diphosphate + N-(L-Arginino)succinate (R01954, EC 6.3.4.5). Catalysed by argininosuccinate synthase: EF888_21165.
3. N-(L-Arginino)succinate => L-Arginine + Fumarate. N-(L-Arginino)succinate <=> Fumarate + L-Arginine (R01086, EC 4.3.2.1). Catalysed by argininosuccinate lyase: argH (EF888_19035).

Ornithine-ammonia cycle (module M00978, partly present)
1. Ammonia => L-Glutamine. ATP + L-Glutamate + Ammonia <=> ADP + Orthophosphate + L-Glutamine (R00253, EC 6.3.1.2). Catalysed by glutamine synthetase: EF888_00300, EF888_01005, glnA (EF888_01830), EF888_09345.
2. L-Glutamine => Carbamoyl phosphate. 2 ATP + L-Glutamine + HCO3- + H2O <=> 2 ADP + Orthophosphate + L-Glutamate + Carbamoyl phosphate (R00575, EC 6.3.5.5). Catalysed by carbamoyl-phosphate synthase large subunit: EF888_16190; carbamoyl-phosphate synthase small subunit: EF888_09590.
3. Carbamoyl phosphate => L-Citrulline. Reaction R01398 (argF), as in step 1 of module M00844.
4. L-Citrulline => N-(L-Arginino)succinate. Reaction R01954 (EF888_21165), as in step 2 of module M00844.
5. N-(L-Arginino)succinate => L-Arginine. Reaction R01086 (argH), as in step 3 of module M00844.
6. L-Arginine => CO2 + Ammonia. Reaction R13308. No gene is listed for this step.

Further reactions
N-Acetyl-L-citrulline => L-Citrulline. N-Acetyl-L-citrulline + H2O <=> Acetate + L-Citrulline (R09107, EC 3.5.1.16). Catalysed by acetylornithine deacetylase: argE.
L-Glutamate <=> Ammonia. L-Glutamate + NAD+ + H2O <=> 2-Oxoglutarate + Ammonia + NADH + H+ (R00243, EC 1.4.1.3). Catalysed by glutamate dehydrogenase (NAD(P)+): EF888_06290.
L-Glutamate <=> Ammonia. L-Glutamate + NADP+ + H2O <=> 2-Oxoglutarate + Ammonia + NADPH + H+ (R00248, EC 1.4.1.3, 1.4.1.4). Catalysed by glutamate dehydrogenase (NAD(P)+): EF888_06290; glutamate dehydrogenase (NADP+): EF888_16905.
L-Glutamine => Ammonia. L-Glutamine + H2O <=> L-Glutamate + Ammonia (R00256, EC 3.5.1.2, 6.3.5.5). Catalysed by carbamoyl-phosphate synthase large subunit: EF888_16190; carbamoyl-phosphate synthase small subunit: EF888_09590; phosphoribosylformylglycinamidine synthase subunit PurQ / glutaminase: purQ (EF888_03550).
Urea-1-carboxylate => CO2. Urea-1-carboxylate + H2O <=> 2 CO2 + 2 Ammonia (R00005, EC 3.5.1.54). Catalysed by allophanate hydrolase: atzF (EF888_06020).
Urea => Ammonia + HCO3-. Urea + 2 H2O <=> HCO3- + 2 Ammonia (R13420, EC 3.5.1.5). Catalysed by urease subunit alpha: ureC (EF888_18135); urease subunit beta: EF888_18145; urease subunit gamma: EF888_18150.
2-Oxoglutarate => L-Glutamate. L-Aspartate + 2-Oxoglutarate <=> Oxaloacetate + L-Glutamate (R00355, EC 2.6.1.1). Catalysed by aspartate aminotransferase: EF888_03205; aspartate aminotransferase: EF888_17425.

Compounds on the reference map, across all species
CO2; Ammonia; L-Glutamate; 2-Oxoglutarate; L-Aspartate; L-Arginine; L-Glutamine; L-Ornithine; Urea; Fumarate; Carbamoyl phosphate; L-Citrulline; N-Acetylornithine; N-Acetyl-L-glutamate; Urea-1-carboxylate; N-Acetyl-L-glutamate 5-semialdehyde; N-(L-Arginino)succinate; N-Acetyl-L-glutamate 5-phosphate; N-Acetyl-L-citrulline; LysW-L-glutamate; LysW-L-glutamyl 5-phosphate; LysW-L-glutamate 5-semialdehyde; LysW-L-ornithine

Modules complete in this genome
Ornithine biosynthesis, glutamate => ornithine (M00028)
Arginine biosynthesis, ornithine => arginine (M00844)

Related pathways
Citrate cycle (TCA cycle); Pyrimidine metabolism; Alanine, aspartate and glutamate metabolism; Arginine and proline metabolism; D-Amino acid metabolism; Nitrogen metabolism
